# Solute transport > carrier-mediated transport > MPC pyruvate carrier complex

Organism: Zea mays
Source: MapMan bin assignment (MapMan store resource 537)

Solute transport > carrier-mediated transport > MPC pyruvate carrier complex > component MPC1 (3):
LOC100281867, LOC542696, LOC100286114

Identifier: 24.2.22
Parent bin: Solute transport > carrier-mediated transport
Child terms with annotated genes: Solute transport > carrier-mediated transport > MPC pyruvate carrier complex > component MPC1 (3)
